# Amino acid metabolism > biosynthesis > shikimate family > shikimate pathway > chorismate synthase

Organism: Triticum aestivum
Source: MapMan bin assignment (PLAZA 5.0)

Genes assigned to this bin (3):
- LOC123085316 (chorismate synthase 2, chloroplastic)
- LOC123098022 (chorismate synthase 2, chloroplastic)
- LOC123092727 (chorismate synthase 2, chloroplastic)

Identifier: 4.1.5.1.6
Parent bin: Amino acid metabolism > biosynthesis > shikimate family > shikimate pathway
